Cell division > plastid division > spatial regulation > molecular chaperone *(PARC6)
Solanum tuberosum, MapMan bin assignment (Mercator4 v7, UniTato)

Identifier: 12.5.2.5
Parent bin: Cell division > plastid division > spatial regulation

Genes assigned to this bin (1):
- Soltu.DM.03G018750
